Pathway: Glycerophospholipid metabolism - Bacteroides faecium
KEGG pathway bfc00564
Organism: Bacteroides faecium (Prokaryotes > Bacteria > Bacteroidota > Bacteroides)
The steps and any description are KEGG's general ones. This genome's genes are matched to them by orthology.
Class: Metabolism > Lipid metabolism

## Phosphatidylethanolamine (PE) biosynthesis, PA => PS => PE (module M00093, complete in this genome)
1) Phosphatidate => CDP-diacylglycerol. CTP + Phosphatidate <=> Diphosphate + CDP-diacylglycerol (R01799, EC 2.7.7.41). Catalysed by phosphatidate cytidylyltransferase: BacF7301_09875, BacF7301_12020.
2) CDP-diacylglycerol => Phosphatidylserine. CDP-diacylglycerol + L-Serine <=> CMP + Phosphatidylserine (R01800, EC 2.7.8.8). Catalysed by CDP-diacylglycerol---serine O-phosphatidyltransferase: pssA (BacF7301_00440).
3) Phosphatidylserine => Phosphatidylethanolamine. Phosphatidylserine <=> Phosphatidylethanolamine + CO2 (R02055, EC 4.1.1.65). Catalysed by phosphatidylserine decarboxylase: BacF7301_00435.

## Further reactions
- sn-Glycero-3-phosphocholine => sn-Glycerol 3-phosphate + Choline. sn-Glycero-3-phosphocholine + H2O <=> Choline + sn-Glycerol 3-phosphate (R01030, EC 3.1.4.46). Catalysed by glycerophosphoryl diester phosphodiesterase: BacF7301_05890, BacF7301_14300, BacF7301_20385.
- sn-Glycerol 3-phosphate <=> Glycerone phosphate. sn-Glycerol 3-phosphate + NAD+ <=> Glycerone phosphate + NADH + H+ (R00842, EC 1.1.1.94). Catalysed by glycerol-3-phosphate dehydrogenase (NAD(P)+): BacF7301_25620.
- 1-Acyl-sn-glycerol 3-phosphate => Phosphatidate. Phosphatidate + CoA <=> 1-Acyl-sn-glycerol 3-phosphate + Acyl-CoA (R02241, EC 2.3.1.51). Catalysed by 1-acyl-sn-glycerol-3-phosphate acyltransferase: BacF7301_15055.
- sn-Glycerol 3-phosphate <=> Glycerone phosphate. sn-Glycerol 3-phosphate + NADP+ <=> Glycerone phosphate + NADPH + H+ (R00844, EC 1.1.1.94). Catalysed by glycerol-3-phosphate dehydrogenase (NAD(P)+): BacF7301_25620.
- sn-Glycerol 3-phosphate => CDP-glycerol. CTP + sn-Glycerol 3-phosphate <=> Diphosphate + CDP-glycerol (R00856, EC 2.7.7.39). Catalysed by glycerol-3-phosphate cytidylyltransferase: BacF7301_06260.
- sn-Glycero-3-phosphoethanolamine => Ethanolamine + sn-Glycerol 3-phosphate. sn-Glycero-3-phosphoethanolamine + H2O <=> Ethanolamine + sn-Glycerol 3-phosphate (R01470, EC 3.1.4.46). Catalysed by glycerophosphoryl diester phosphodiesterase: BacF7301_05890, BacF7301_14300, BacF7301_20385.
- CDP-diacylglycerol => Phosphatidylglycerophosphate. CDP-diacylglycerol + sn-Glycerol 3-phosphate <=> CMP + Phosphatidylglycerophosphate (R01801, EC 2.7.8.5). Catalysed by CDP-diacylglycerol---glycerol-3-phosphate 3-phosphatidyltransferase: BacF7301_22610.
- Phosphatidylglycerophosphate => Phosphatidylglycerol. Phosphatidylglycerophosphate + H2O <=> Phosphatidylglycerol + Orthophosphate (R02029, EC 3.1.3.27). Catalysed by phosphatidylglycerophosphatase A: BacF7301_22620.
- Phosphatidylglycerol => Cardiolipin. 2 Phosphatidylglycerol <=> Cardiolipin + Glycerol (R07390, EC 2.7.8.-). Catalysed by cardiolipin synthase A/B: cls (BacF7301_09720), cls (BacF7301_25255).

## Modules complete in this genome
- Phosphatidylethanolamine (PE) biosynthesis, PA => PS => PE (M00093)
